Organism: Marinobacter panjinensis. Proteins placed by automatic annotation (unreviewed entries).

Member: glucosamine-1-phosphate N-acetyltransferase (EC 2.3.1.157); UDP-N-acetylglucosamine diphosphorylase (EC 2.7.7.23). Genes: glmU (FDP08_12525, A0A4U6R908)
  alpha-D-glucosamine 1-phosphate + acetyl-CoA = N-acetyl-alpha-D-glucosamine 1-phosphate + CoA + H(+) [RHEA:13725]
  N-acetyl-alpha-D-glucosamine 1-phosphate + UTP + H(+) = UDP-N-acetyl-alpha-D-glucosamine + diphosphate [RHEA:13509]
Member: UDP-3-O-(3-hydroxymyristoyl)glucosamine N-acyltransferase (EC 2.3.1.191). Genes: lpxD (FDP08_18865, A0A4U6QU86)
  a UDP-3-O-[(3R)-3-hydroxyacyl]-alpha-D-glucosamine + a (3R)-hydroxyacyl-[ACP] = a UDP-2-N,3-O-bis[(3R)-3-hydroxyacyl]-alpha-D-glucosamine + holo-[ACP] + H(+) [RHEA:53836]
Member: lipid-A-disaccharide synthase (EC 2.4.1.182). Genes: lpxB (FDP08_18880, A0A4U6QW32)
  a lipid X + a UDP-2-N,3-O-bis[(3R)-3-hydroxyacyl]-alpha-D-glucosamine = a lipid A disaccharide + UDP + H(+) [RHEA:67828]

Pathway: LPS lipid A biosynthesis (bacterial outer membrane biogenesis) in Marinobacter panjinensis.
